# Protein translocation > endoplasmic reticulum > co-translational insertion system > SRP (signal recognition particle) receptor complex

Organism: Phyllostachys edulis
Source: MapMan bin assignment (PLAZA 5.0)

Protein translocation > endoplasmic reticulum > co-translational insertion system > SRP (signal recognition particle) receptor complex > component SR-alpha (3):
PH02Gene17295 PH02Gene29564 PH02Gene36720

Protein translocation > endoplasmic reticulum > co-translational insertion system > SRP (signal recognition particle) receptor complex > component SR-beta (2):
PH02Gene07098, PH02Gene15978

Identifier: 23.3.1.2
Parent bin: Protein translocation > endoplasmic reticulum > co-translational insertion system
Child terms with annotated genes: Protein translocation > endoplasmic reticulum > co-translational insertion system > SRP (signal recognition particle) receptor complex > component SR-alpha (3); Protein translocation > endoplasmic reticulum > co-translational insertion system > SRP (signal recognition particle) receptor complex > component SR-beta (2)
